# Solute transport > carrier-mediated transport > MFS superfamily > SP family > monosaccharide transporter (ERD6)

Organism: Asparagus officinalis
Source: MapMan bin assignment (PLAZA 5.0)

Genes assigned to this bin (3):
- evm.TU.AsparagusV1_07.927.V1.1
- evm.TU.AsparagusV1_05.1222.V1.1
- evm.TU.AsparagusV1_07.928.V1.1

Identifier: 24.2.2.1.5
Parent bin: Solute transport > carrier-mediated transport > MFS superfamily > SP family
